One subsystem of EMBL GEMs Simplicispira psychrophila DSM 11588, a genome-scale metabolic model of Simplicispira psychrophila DSM 11588: 6 reactions and 3 genes.
The model file names no subsystems; reactions are grouped by the subsystem or pathway that their identifiers have in BiGG, VMH, KEGG or MetaCyc, so a group may be only a fragment of its pathway.

- Acetyl-CoA + Decanoyl CoA ⇌ 3-Oxododecanoyl-CoA + CoA in the cytosol. Acetyl CoA C acyltransferase  decanoyl CoA (EC 2.3.1.16), encoded by WP_027995437.1.
- Acetyl-CoA + Dodecanoyl CoA n C120CoA ⇌ 3-Oxotetradecanoyl-CoA + CoA in the cytosol. Acetyl CoA C acyltransferase  dodecanoyl CoA, encoded by WP_027995437.1.
- O2 + 2 2-Methylbutanoyl-CoA → 2 H2O + 2 Trans-2-Methylbut-2-enoyl-CoA in the cytosol. Acyl CoA dehydrogenase  2 methylbutnoyl CoA (EC 1.3.99.2), encoded by WP_027995049.1.
- NAD+ + Decanoyl CoA ⇌ Trans-Dec-2-enoyl-CoA + H+ + NADH in the cytosol. Acyl CoA dehydrogenase  decanoyl CoA (EC 1.1.1, 1.3.99.3), encoded by WP_027995049.1.
- NAD+ + Dodecanoyl CoA n C120CoA ⇌ H+ + NADH + Trans Dodec 2 enoyl CoA in the cytosol. Acyl CoA dehydrogenase  dodecanoyl CoA, encoded by WP_027995049.1.
- NAD+ + 3-Hydroxy-2-methylpropanoate → H+ + NADH + S Methylmalonate semialdehyde in the cytosol. 3 hydroxyacyl CoA dehydrogenase, encoded by WP_037472471.1.

Genes: WP_027995437.1, WP_027995049.1, WP_037472471.1

Subsystem: Lipids